MapMan bin: Cellular respiration > oxidative phosphorylation > NADH dehydrogenase complex > non-core modules > beta subcomplex
Species: Lolium perenne
Database: MapMan bin assignment (PLAZA 5.0)
Identifier: 2.4.1.4.2
Parent bin: Cellular respiration > oxidative phosphorylation > NADH dehydrogenase complex > non-core modules
Child terms with annotated genes: Cellular respiration > oxidative phosphorylation > NADH dehydrogenase complex > non-core modules > beta subcomplex > component NDUFB1 (1); Cellular respiration > oxidative phosphorylation > NADH dehydrogenase complex > non-core modules > beta subcomplex > component NDUFB2 (1); Cellular respiration > oxidative phosphorylation > NADH dehydrogenase complex > non-core modules > beta subcomplex > component NDUFB3 (1); Cellular respiration > oxidative phosphorylation > NADH dehydrogenase complex > non-core modules > beta subcomplex > component NDUFB7 (1); Cellular respiration > oxidative phosphorylation > NADH dehydrogenase complex > non-core modules > beta subcomplex > component NDUFB9 (2); Cellular respiration > oxidative phosphorylation > NADH dehydrogenase complex > non-core modules > beta subcomplex > component NDUFB10 (1); Cellular respiration > oxidative phosphorylation > NADH dehydrogenase complex > non-core modules > beta subcomplex > component NDUFB11 (1)

Cellular respiration > oxidative phosphorylation > NADH dehydrogenase complex > non-core modules > beta subcomplex > component NDUFB1 (1):
- V3.Lp_chr7_0.1G5580

Cellular respiration > oxidative phosphorylation > NADH dehydrogenase complex > non-core modules > beta subcomplex > component NDUFB2 (1):
V3.Lp_chr7_0.1G12398

Cellular respiration > oxidative phosphorylation > NADH dehydrogenase complex > non-core modules > beta subcomplex > component NDUFB3 (1):
V3.Lp_chr6_0G9744

Cellular respiration > oxidative phosphorylation > NADH dehydrogenase complex > non-core modules > beta subcomplex > component NDUFB7 (1):
V3.Lp_chr4_0G27306

Cellular respiration > oxidative phosphorylation > NADH dehydrogenase complex > non-core modules > beta subcomplex > component NDUFB9 (2):
V3.Lp_chr7_0.1G10284, V3.Lp_chr7_0.1G10290

Cellular respiration > oxidative phosphorylation > NADH dehydrogenase complex > non-core modules > beta subcomplex > component NDUFB10 (1):
V3.Lp_chr1_0G12078

Cellular respiration > oxidative phosphorylation > NADH dehydrogenase complex > non-core modules > beta subcomplex > component NDUFB11 (1):
- V3.Lp_chr7_0.1G3618
